One subsystem of EMBL GEMs Comamonas composti DSM 21721, a genome-scale metabolic model of Comamonas composti DSM 21721: 24 reactions and 3 genes.
The model file names no subsystems; reactions are grouped by the subsystem or pathway that their identifiers have in BiGG, VMH, KEGG or MetaCyc, so a group may be only a fragment of its pathway.

reaction | equation | compartment | EC | gene rule | PMID
3 Hydroxyacyl ACPCoA Transacylase | (R)-3-Hydroxydecanoyl-[acyl-carrier protein] + CoA ⇌ Acyl carrier protein + (R)-Hydroxydecanoyl-CoA | cytosol | - | - | -
3 Hydroxyacyl ACPCoA Transacylase | (R)-3-Hydroxydodecanoyl-[acyl-carrier protein] + CoA ⇌ Acyl carrier protein + (R)-3-Hydroxydodecanoyl-CoA | cytosol | - | - | -
3 Hydroxyacyl ACPCoA Transacylase | (R)-3-Hydroxytetradecanoyl-[acyl-carrier protein] + CoA ⇌ Acyl carrier protein + (R)-3-hydroxytetradecanoyl-coa | cytosol | - | - | -
3 Hydroxyacyl ACPCoA Transacylase | (R)-3-Hydroxyhexanoyl-[acyl-carrier protein] + CoA ⇌ Acyl carrier protein + (R)-Hydroxyhexanoyl-CoA | cytosol | - | - | -
3 Hydroxyacyl ACPCoA Transacylase | (R)-3-Hydroxyoctanoyl-[acyl-carrier protein] + CoA ⇌ Acyl carrier protein + (R)-Hydroxyoctanoyl-CoA | cytosol | - | - | -
PHAPC80 | (R)-Hydroxyoctanoyl-CoA + Medium-chain length Polyhydroxyalkanoate growing. → CoA + C8:0-Medium-chain length Polyhydroxyalkanoate. | cytosol | - | WP_027017227.1 or WP_051303445.1 | -
DPHAPC80 | CoA + C8:0-Medium-chain length Polyhydroxyalkanoate. → (R)-Hydroxyoctanoyl-CoA + Medium-chain length Polyhydroxyalkanoate growing. | cytosol | - | - | -
3R  3 Hydroxyacyl CoANADP oxidoreductase | 3-Oxooctanoyl-CoA + H+ + NADPH ⇌ NADP+ + (R)-Hydroxyoctanoyl-CoA | cytosol | 1.1.1.36 | WP_027014721.1 | -
PHAPC100 | (R)-Hydroxydecanoyl-CoA + Medium-chain length Polyhydroxyalkanoate growing. → CoA + C10:0-Medium-chain length Polyhydroxyalkanoate. | cytosol | - | WP_027017227.1 or WP_051303445.1 | -
DPHAPC100 | CoA + C10:0-Medium-chain length Polyhydroxyalkanoate. → (R)-Hydroxydecanoyl-CoA + Medium-chain length Polyhydroxyalkanoate growing. | cytosol | - | - | -
3R  3 Hydroxyacyl CoANADP oxidoreductase | 3-Oxodecanoyl-CoA + H+ + NADPH ⇌ NADP+ + (R)-Hydroxydecanoyl-CoA | cytosol | 1.1.1.36 | WP_027014721.1 | -
PHAPC120 | (R)-3-Hydroxydodecanoyl-CoA + Medium-chain length Polyhydroxyalkanoate growing. → CoA + C12:0-Medium-chain length Polyhydroxyalkanoate. | cytosol | - | WP_027017227.1 or WP_051303445.1 | -
DPHAPC120 | CoA + C12:0-Medium-chain length Polyhydroxyalkanoate. → (R)-3-Hydroxydodecanoyl-CoA + Medium-chain length Polyhydroxyalkanoate growing. | cytosol | - | - | -
R  Hydroxyacyl CoANADP oxidoreductase | 3-Oxododecanoyl-CoA + H+ + NADPH ⇌ NADP+ + (R)-3-Hydroxydodecanoyl-CoA | cytosol | - | WP_027014721.1 | -
PHAPC121 | (R)-Hydroxydodecanoyl-5-en-CoA + Medium-chain length Polyhydroxyalkanoate growing. → CoA + C12:1-Medium-chain length Polyhydroxyalkanoate. | cytosol | - | WP_027017227.1 or WP_051303445.1 | -
DPHAPC121 | CoA + C12:1-Medium-chain length Polyhydroxyalkanoate. → (R)-Hydroxydodecanoyl-5-en-CoA + Medium-chain length Polyhydroxyalkanoate growing. | cytosol | - | - | -
PHAPC140 | (R)-3-hydroxytetradecanoyl-coa + Medium-chain length Polyhydroxyalkanoate growing. → CoA + C14:0-Medium-chain length Polyhydroxyalkanoate. | cytosol | - | WP_027017227.1 or WP_051303445.1 | -
DPHAPC140 | CoA + C14:0-Medium-chain length Polyhydroxyalkanoate. → (R)-3-hydroxytetradecanoyl-coa + Medium-chain length Polyhydroxyalkanoate growing. | cytosol | - | - | -
3R  3 Hydroxyacyl CoANADP oxidoreductase | 3-Oxotetradecanoyl-CoA + H+ + NADPH ⇌ NADP+ + (R)-3-hydroxytetradecanoyl-coa | cytosol | 1.1.1.36 | WP_027014721.1 | -
PHAPC141 | (R)-3-hydroxy-cis-myristol-7-eoyl-CoA + Medium-chain length Polyhydroxyalkanoate growing. → CoA + C14:1-Medium-chain length Polyhydroxyalkanoate. | cytosol | - | WP_027017227.1 or WP_051303445.1 | -
DPHAPC141 | CoA + C14:1-Medium-chain length Polyhydroxyalkanoate. → (R)-3-hydroxy-cis-myristol-7-eoyl-CoA + Medium-chain length Polyhydroxyalkanoate growing. | cytosol | - | - | -
PHAPC60 | (R)-Hydroxyhexanoyl-CoA + Medium-chain length Polyhydroxyalkanoate growing. → CoA + C6:0-Medium-chain length Polyhydroxyalkanoate | cytosol | - | WP_027017227.1 or WP_051303445.1 | -
DPHAPC60 | CoA + C6:0-Medium-chain length Polyhydroxyalkanoate → (R)-Hydroxyhexanoyl-CoA + Medium-chain length Polyhydroxyalkanoate growing. | cytosol | - | - | -
3R  3 Hydroxyacyl CoANADP oxidoreductase | 3-Oxohexanoyl-CoA + H+ + NADPH ⇌ NADP+ + (R)-Hydroxyhexanoyl-CoA | cytosol | 1.1.1.36 | WP_027014721.1 | -

Genes: WP_027017227.1, WP_051303445.1, WP_027014721.1

Subsystem: PHAs Metabolism